Organism: Klebsiella aerogenes KCTC 2190, genome GCF_000215745.1 (Gammaproteobacteria); 9 of 13 orthologous groups of one pathway present.

- PanB, Ketopantoate hydroxymethyltransferase (COG0413; EC 2.1.2.11): EAE_RS11710 (WP_015368198.1, 263 aa)
  (6R)-5,10-methylene-5,6,7,8-tetrahydrofolate + 3-methyl-2-oxobutanoate + H2O = 2-dehydropantoate + (6S)-5,6,7,8-tetrahydrofolate
- PanE, Ketopantoate reductase (COG1893; EC 1.1.1.169): EAE_RS12825 (WP_015704565.1, 303 aa), EAE_RS16915 (WP_015705071.1, 296 aa)
  (R)-pantoate + NADP(+) = 2-dehydropantoate + NADPH + H(+)
- PanD, Aspartate 1-decarboxylase (COG0853; EC 4.1.1.11): EAE_RS11700 (WP_015368200.1, 126 aa)
  L-aspartate + H(+) = beta-alanine + CO2
- GadA, Aspartate 1-decarboxylase (COG0076; EC 4.1.1.11): EAE_RS02635 (WP_015369839.1, 378 aa), EAE_RS19795 (WP_161798787.1, 493 aa)
  L-aspartate + H(+) = beta-alanine + CO2
- PanC, Pantothenate synthetase (pantoate--beta-alanine ligase, AMP-forming) (COG0414; EC 6.3.2.1): EAE_RS11705 (WP_015368199.1, 284 aa)
  (R)-pantoate + beta-alanine + ATP = (R)-pantothenate + AMP + diphosphate + H(+)
- CoaA, Pantothenate kinase (COG1072; EC 2.7.1.33): EAE_RS08250 (WP_015368830.1, 316 aa)
  (R)-pantothenate + ATP = (R)-4'-phosphopantothenate + ADP + H(+)
- CoaBC, Phosphopantothenoylcysteine synthetase (COG0452; EC 4.1.1.36;EC 6.3.2.5): EAE_RS06465 (WP_015703809.1, 403 aa)
  N-[(R)-4-phosphopantothenoyl]-L-cysteine + H(+) = (R)-4'-phosphopantetheine + CO2; (R)-4'-phosphopantothenate + L-cysteine + CTP = N-[(R)-4-phosphopantothenoyl]-L-cysteine + CMP + diphosphate + H(+)
- CoaD, Phosphopantetheine adenylyltransferase (COG0669; EC 2.7.7.3): EAE_RS06440 (WP_015703808.1, 159 aa)
  (R)-4'-phosphopantetheine + ATP + H(+) = 3'-dephospho-CoA + diphosphate
- CoaE, Dephospho-CoA kinase (COG0237; EC 2.7.1.24): EAE_RS11535 (WP_015704406.1, 206 aa)
  3'-dephospho-CoA + ATP = ADP + CoA + H(+)
Not found in this genome: aPPS (COG1701), PanK (COG5146), PoK (COG1829), CAB4 (COG1019)

Pathway or system: Pantothenate/CoA biosynthesis.
